EMBL GEMs Sulfitobacter marinus DSM 23422: Valine, leucine, and isoleucine metabolism
Organism: Sulfitobacter marinus DSM 23422
19 reactions and 23 genes.
The model file names no subsystems; reactions are grouped by the subsystem or pathway that their identifiers have in BiGG, VMH, KEGG or MetaCyc, so a group may be only a fragment of its pathway.

- H2O + (S)-3-Hydroxyisobutyryl-CoA => CoA + H+ + 3-Hydroxy-2-methylpropanoate in the cytosol. 3-hydroxyisobutyryl-CoA hydrolase (EC 3.1.2.4), encoded by WP_093916960.1.
- NAD+ + 3-Hydroxy-2-methylpropanoate => H+ + NADH + (S)-Methylmalonate semialdehyde in the cytosol. 3-hydroxyisobutyrate dehydrogenase (EC 1.1.1.35), encoded by WP_093914793.1 or WP_093917073.1.
- H+ + 2 Pyruvate => (S)-2-Acetolactate + CO2 in the cytosol. Acetolactate synthase (EC 2.2.1.6), encoded by WP_093917135.1 or (WP_093914905.1 and WP_093914906.1).
- (R)-2,3-Dihydroxy-3-methylbutanoate + NADP+ <=> (S)-2-Acetolactate + H+ + NADPH in the cytosol. Ketol-acid reductoisomerase (2,3-dihydroxy-3-methylbutanoate) (EC 1.1.1.86), encoded by WP_093915863.1.
- O2 + 2 Isobutyryl-CoA => 2 H2O + 2 2-Methylprop-2-enoyl-CoA in the cytosol. Acyl CoA dehydrogenase  isobutyryl CoA (EC 1.3.99.2), encoded by WP_093914795.1.
- (R)-2,3-Dihydroxy-3-methylbutanoate => 3-Methyl-2-oxobutanoate + H2O in the cytosol. Dihydroxy-acid dehydratase (2,3-dihydroxy-3-methylbutanoate) (EC 4.2.1.9), encoded by WP_093914942.1 or WP_093916453.1.
- 3-Methyl-2-oxobutanoate + Acetyl-CoA + H2O => 3-Carboxy-3-hydroxy-4-methylpentanoate + CoA + H+ in the cytosol. 2-isopropylmalate synthase (EC 2.3.3.13), encoded by WP_093915222.1 or WP_093916701.1.
- 2-Isopropylmaleate + H2O <=> 3-Carboxy-3-hydroxy-4-methylpentanoate in the cytosol. 2-isopropylmalate hydratase (EC 4.2.1.33), encoded by WP_093917193.1 or (WP_093915315.1 and WP_093917364.1) or (WP_093917193.1 and WP_093917195.1) or (WP_093917193.1 and WP_093917364.1).
- 2-Oxoglutarate + L-Valine <=> 3-Methyl-2-oxobutanoate + L-Glutamate in the cytosol. Valine transaminase (EC 2.6.1.6), encoded by WP_093916607.1 or WP_093916793.1 or WP_093917223.1.
- 2-Oxoglutarate + L-Isoleucine <=> (S)-3-Methyl-2-oxopentanoate + L-Glutamate in the cytosol. Isoleucine transaminase (EC 2.6.1.42), encoded by WP_093916793.1 or WP_093917223.1.
- 2-Oxoglutarate + L-Leucine <=> 4-Methyl-2-oxopentanoate + L-Glutamate in the cytosol. Leucine transaminase (EC 2.6.1.67), encoded by WP_093916607.1.
- 4-Methyl-2-oxopentanoate + L-Glutamate => 2-Oxoglutarate + L-Leucine in the cytosol. Leucine transaminase (irreversible) (EC 2.6.1.67), encoded by WP_093916793.1 or WP_093917171.1 or WP_093917223.1.
- 3-Carboxy-2-hydroxy-4-methylpentanoate + NAD+ => 3-Carboxy-4-methyl-2-oxopentanoate + H+ + NADH in the cytosol. 3-isopropylmalate dehydrogenase (EC 1.1.1.85), encoded by WP_093917198.1.
- 3-Carboxy-4-methyl-2-oxopentanoate + H+ => 4-Methyl-2-oxopentanoate + CO2 in the cytosol. 2-Oxo-4-methyl-3-carboxypentanoate decarboxylation (EC 1.1.1.85), spontaneous (no gene).
- 3-Carboxy-2-hydroxy-4-methylpentanoate <=> 2-Isopropylmaleate + H2O in the cytosol. 3-isopropylmalate dehydratase (EC 4.2.1.33), encoded by WP_093917193.1 or (WP_093915315.1 and WP_093917364.1) or (WP_093917193.1 and WP_093917195.1) or (WP_093917193.1 and WP_093917364.1).
- L-Threonine => 2-Oxobutanoate + Ammonium in the cytosol. L-threonine deaminase (EC 4.3.1.19), encoded by WP_093915621.1 or WP_093916298.1.
- 2-Oxobutanoate + H+ + Pyruvate => (S)-2-Aceto-2-hydroxybutanoate + CO2 in the cytosol. 2-aceto-2-hydroxybutanoate synthase (EC 2.2.1.6), encoded by WP_093914905.1 and WP_093914906.1.
- (S)-2-Aceto-2-hydroxybutanoate + H+ + NADPH <=> (R)-2,3-Dihydroxy-3-methylpentanoate + NADP+ in the cytosol. Ketol-acid reductoisomerase (2-Acetolactate) (EC 1.1.1.86), encoded by WP_093915863.1.
- (R)-2,3-Dihydroxy-3-methylpentanoate => (S)-3-Methyl-2-oxopentanoate + H2O in the cytosol. Dihydroxy-acid dehydratase (2,3-dihydroxy-3-methylpentanoate) (EC 4.2.1.9), encoded by WP_093914942.1 or WP_093916453.1.